PI3K-Akt signaling pathway - Capricornis sumatraensis (Sumatran serow)
KEGG pathway csum04151
Organism: Capricornis sumatraensis (Sumatran serow) (Eukaryotes > Animals > Mammals > Artiodactyla)
The steps and any description are KEGG's general ones. This genome's genes are matched to them by orthology.
Class: Environmental Information Processing > Signal transduction

Interactions and regulation (reference wiring, genes placed by orthology)
Key: -> activation, -| inhibition, => induced expression, =| repressed expression, --- binding, -+- dissociation, ..> indirect effect, -/- lost interaction, ... state change.
STK11 -> PRKAA2/PRKAA1
PRKAA2/PRKAA1 -> the complex of TSC2 + TSC1
the complex of TSC2 + TSC1 -| RHEB
RHEB -> the complex of RPTOR + MTOR + MLST8
the complex of RPTOR + MTOR + MLST8 -| EIF4EBP1 (phosphorylation)
EIF4EBP1 -| EIF4E2/EIF4E/EIF4E1B
AMP -> PRKAA2/PRKAA1
DDIT4 -> the complex of TSC2 + TSC1 (indirect effect)
MTOR -> RPS6KB1/RPS6KB2 (phosphorylation)
RPS6KB1/RPS6KB2 -> EIF4B; RPS6/138070985 [RP-S6e] (phosphorylation)
TGFA group (TGFA, EREG, AREG, FGF1, FGF2, FGF8, FGF16, FGF7, FGF20, FGF6, FGF17, FGF5, FGF3, FGF4, FGF22, FGF9, FGF10, FGF18, FGF19, FGF21, FGF23, NGF, BDNF, NTF3, NTF4, INS, IGF1, IGF2, PDGFA, PDGFB, PDGFD, PDGFC, CSF1, KITLG, FLT3LG, VEGFA, VEGFB, PGF, VEGFD, VEGFC, HGF, ANGPT1, ANGPT2, ANGPT4, EFNA4, EFNA3, EFNA1, EFNA2, EFNA5, GDNF, NRTN, ARTN, PSPN) -> EGFR group (EGFR, ERBB2, ERBB3, ERBB4, FGFR1, FGFR2, FGFR3, FGFR4, NGFR, NTRK1, NTRK2, INSR, IGF1R, PDGFRA, PDGFRB, CSF1R, KIT, FLT3, FLT1, FLT4, KDR, MET, TEK, EPHA2, RET)
EGFR group -> GRB2; IRS1
GRB2 -> SOS2/SOS1
SOS2/SOS1 -> HRAS/KRAS/NRAS
HRAS/KRAS/NRAS -> RAF1; PIK3CB group (PIK3CB, PIK3CA, PIK3CD, PIK3R3, PIK3R2, PIK3R1)
RAF1 -> MAP2K1/MAP2K2 (phosphorylation)
MAP2K1/MAP2K2 -> MAPK3/MAPK1 (phosphorylation)
PIK3CB group -> Phosphatidylinositol-3,4,5-trisphosphate
Phosphatidylinositol-3,4,5-trisphosphate -> PDPK1; AKT3/AKT1/AKT2
PDPK1 -> RPS6KB1/RPS6KB2; PRKCA; PKN1/PKN2; SGK1/SGK2/SGK3; AKT3/AKT1/AKT2 (phosphorylation)
AKT3/AKT1/AKT2 -> NOS3; CREB1 group (CREB1, ATF2, ATF4, CREB3L4, CREB3L2, CREB3, CREB3L3, CREB3L1, CREB5, ATF6B); IKBKG/CHUK/IKBKB; MDM2 (phosphorylation)
AKT3/AKT1/AKT2 -| RAF1; GSK3B; CDKN1A; CDKN1B; FOXO3; BAD; CASP9; the complex of TSC2 + TSC1; NR4A1 (phosphorylation)
AKT3/AKT1/AKT2 is linked to BRCA1 (relation type not given)
GSK3B -| GYS2/GYS1; MYC; CCND1 (phosphorylation)
CDKN1B -| the complex of CDK2 group (CDK2, CDK4, CDK6, 138081396 [CDK4]) + CCND1 group (CCND1, CCND2, CCND3, CCNE2, CCNE1)
CDKN1A -| the complex of CDK2 group + CCND1 group
BAD -| BCL2L1/138075465 [BCL2L1]; BCL2
FOXO3 => CDKN1B; RBL2; PCK2/PCK1; G6PC2/G6PC1/G6PC3; FASLG; BCL2L11
NR4A1 -| RXRA; BCL2
IKBKG/CHUK/IKBKB -> NFKB1/RELA (indirect effect)
NFKB1/RELA => BCL2L1/138075465 [BCL2L1]; MYB
CREB1 group => BCL2; MCL1
MDM2 -| TP53
IRS1 -> PIK3CB group
TLR2/TLR4 -> RAC1
RAC1 -> PIK3CB group
PPP2CB group (PPP2CB, PPP2CA, PPP2R1B, PPP2R1A, PPP2R2A, PPP2R2C, PPP2R2B, PPP2R3A, PPP2R3C, PPP2R5D, PPP2R5E, PPP2R5B, PPP2R5A, PPP2R5C, 138085568 [PPP2C], 138072489 [PPP2R3]) -| AKT3/AKT1/AKT2 (dephosphorylation)
GH1 group (GH1, OSM, IL2, IL3, IL6, IL4, IL7, EPO, CSF3, 138097992 [PRL], 138098081 [PRL], 138080686 [IFNA], 138080888 [IFNA], 138080958 [IFNA], 138080975 [IFNA], 138080980 [IFNA], 138081400 [IFNB]) -> the complex of GHR group (GHR, PRLR, OSMR, IL2RA, IL2RB, IL2RG, IL6R, IL4R, IL7R, IFNAR1, IFNAR2, EPOR, CSF3R) + JAK1/JAK2/JAK3
the complex of CD19 + PIK3AP1 -> PIK3CB group
SYK -> CD19 (phosphorylation)
JAK1/JAK2/JAK3 -> PIK3CB group
THEM4 -| AKT3/AKT1/AKT2
VWF group (VWF, THBS1, THBS3, THBS4, COMP, THBS2, LAMC1, LAMB1, LAMA2, LAMA1, FN1, COL1A2, COL1A1, COL2A1, COL4A6, COL4A5, COL4A3, COL4A4, COL4A1, COL4A2, COL6A3, COL6A2, COL6A1, COL6A5, COL6A6, COL9A2, COL9A1, COL9A3, LAMA5, LAMA3, LAMA4, LAMB3, LAMB4, LAMC2, LAMC3, CHAD, RELN, SPP1, VTN, TNXB, TNC, TNR, TNN, IBSP) -> the complex of ITGA2B group (ITGA2B, ITGA1, ITGA2, ITGA3, ITGA4, ITGA5, ITGA6, ITGAV, ITGA7, ITGA8, ITGA9, ITGA10, ITGA11) + ITGB1 group (ITGB1, ITGB3, ITGB4, ITGB5, ITGB6, ITGB7, ITGB8) + PTK2
PTK2 -> PIK3CB group
MAGI1/MAGI2 -> PTEN
PTEN -| Phosphatidylinositol-3,4,5-trisphosphate (dephosphorylation)
the complex of HSP90AB1/HSP90AA1/HSP90B1 + CDC37 -> AKT3/AKT1/AKT2
CRTC2 -> AKT3/AKT1/AKT2 (phosphorylation)
PHLPP2/PHLPP1 -| AKT3/AKT1/AKT2 (dephosphorylation)
TCL1A -> AKT3/AKT1/AKT2
YWHAQ group (YWHAQ, YWHAZ, YWHAB, YWHAE, YWHAG, YWHAH, 138079873 [YWHAB_Q_Z], 138081111 [YWHAB_Q_Z]) -| FOXO3; BAD
the complex of GNB1 group (GNB1, GNB2, GNB5, GNG3, GNG4, GNG5, GNG7, GNG8, GNG10, GNG11, GNG12, GNG14, GNG13, GNGT1, GNGT2) + F2R group (F2R, CHRM1, CHRM2, LPAR1, LPAR2, LPAR3, LPAR4, LPAR5, LPAR6) -> PIK3CG/PIK3R5/PIK3R6
PIK3CG/PIK3R5/PIK3R6 -> Phosphatidylinositol-3,4,5-trisphosphate

Genes
GYS2 (138077797): glycogen synthase [K00693; EC 2.4.1.11]
GYS1 (138095802): glycogen synthase [K00693; EC 2.4.1.11]
PIK3CB (138077632): phosphatidylinositol-4,5-bisphosphate 3-kinase catalytic subunit alpha/beta/delta [K00922; EC 2.7.1.153]
PIK3CA (138078664): phosphatidylinositol-4,5-bisphosphate 3-kinase catalytic subunit alpha/beta/delta [K00922; EC 2.7.1.153]
PIK3CD (138090579): phosphatidylinositol-4,5-bisphosphate 3-kinase catalytic subunit alpha/beta/delta [K00922; EC 2.7.1.153]
G6PC2 (138077081): glucose-6-phosphatase [K01084; EC 3.1.3.9]
G6PC1 (138082813): glucose-6-phosphatase [K01084; EC 3.1.3.9]
G6PC3 (138083941): glucose-6-phosphatase [K01084; EC 3.1.3.9]
PTEN (138070131): phosphatidylinositol-3,4,5-trisphosphate 3-phosphatase and dual-specificity protein phosphatase PTEN [K01110; EC 3.1.3.16, 3.1.3.48, 3.1.3.67]
PCK2 (138071543): phosphoenolpyruvate carboxykinase (GTP) [K01596; EC 4.1.1.32]
PCK1 (138091029): phosphoenolpyruvate carboxykinase (GTP) [K01596; EC 4.1.1.32]
CDK4 (138077762): cyclin-dependent kinase 4 [K02089; EC 2.7.11.22]
138081396: cyclin-dependent kinase 4 [K02089; EC 2.7.11.22]
CDK6 (138080151): cyclin-dependent kinase 6 [K02091; EC 2.7.11.22]
BAD (138082916): Bcl-2-antagonist of cell death [K02158]
BCL2 (138097671): apoptosis regulator Bcl-2 [K02161]
CDK2 (138077816): cyclin-dependent kinase 2 [K02206; EC 2.7.11.22]
MCL1 (138072882): myeloid leukemia cell differntiation protein MCL-1 [K02539]
NFKB1 (138082416): nuclear factor NF-kappa-B p105 subunit [K02580]
NGF (138073435): (RefSeq) beta-nerve growth factor [K02582]
NGFR (138083114): tumor necrosis factor receptor superfamily member 16 [K02583]
PIK3R3 (138072990): phosphoinositide-3-kinase regulatory subunit alpha/beta/delta [K02649]
PIK3R2 (138085299): phosphoinositide-3-kinase regulatory subunit alpha/beta/delta [K02649]
PIK3R1 (138094606): phosphoinositide-3-kinase regulatory subunit alpha/beta/delta [K02649]
PRKCA (138084383): classical protein kinase C alpha type [K02677; EC 2.7.11.13]
HRAS (138083238): GTPase HRas [K02833]
138070985: small subunit ribosomal protein S6e [K02991]
RPS6 (138081052): small subunit ribosomal protein S6e [K02991]
GSK3B (138083762): glycogen synthase kinase 3 beta [K03083; EC 2.7.11.26]
SOS2 (138072822): son of sevenless [K03099]
SOS1 (138073149): son of sevenless [K03099]
NTRK1 (138071711): neurotrophic tyrosine kinase receptor type 1 [K03176; EC 2.7.10.1]
EIF4B (138079140): translation initiation factor 4B [K03258]
EIF4E2 (138075630): translation initiation factor 4E [K03259]
EIF4E (138081907): translation initiation factor 4E [K03259]
EIF4E1B (138086232): translation initiation factor 4E [K03259]
PPP2R1B (138092928): serine/threonine-protein phosphatase 2A regulatory subunit A [K03456]
PPP2R1A (138096667): serine/threonine-protein phosphatase 2A regulatory subunit A [K03456]
VWF (138079338): (RefSeq) von Willebrand factor isoform X1 [K03900]
F2R (138073001): coagulation factor II (thrombin) receptor [K03914]
HSP90AB1 (138069588): (RefSeq) heat shock protein HSP 90-beta [K04079]
HSP90AA1 (138094872): (RefSeq) heat shock protein HSP 90-alpha [K04079]
CHRM1 (138084233): muscarinic acetylcholine receptor M1 [K04129]
CHRM2 (138080221): muscarinic acetylcholine receptor M2 [K04130]
LPAR6 (138089145): lysophosphatidic acid receptor 6 [K04273]
LPAR4 (138071355): lysophosphatidic acid receptor 4 [K04275]
LPAR1 (138081319): lysophosphatidic acid receptor 1 [K04289]
LPAR2 (138086572): lysophosphatidic acid receptor 2 [K04291]
LPAR3 (138071110): lysophosphatidic acid receptor 3 [K04294]
GNG12 (138072746): guanine nucleotide-binding protein G(I)/G(S)/G(O) subunit gamma-12 [K04347]
GNG14 (138086535): guanine nucleotide-binding protein G(I)/G(S)/G(O) subunit gamma-12 [K04347]
PPP2R2A (138081450): serine/threonine-protein phosphatase 2A regulatory subunit B [K04354]
PPP2R2C (138082025): serine/threonine-protein phosphatase 2A regulatory subunit B [K04354]
PPP2R2B (138085774): serine/threonine-protein phosphatase 2A regulatory subunit B [K04354]
BDNF (138092878): brain-derived neurotrophic factor [K04355]
NTF3 (138078516): neurotrophin 3 [K04356]
FGF8 (138070371): fibroblast growth factor [K04358]
FGF16 (138071367): fibroblast growth factor [K04358]
FGF7 (138074155): fibroblast growth factor [K04358]
FGF20 (138079023): fibroblast growth factor [K04358]
FGF6 (138079220): fibroblast growth factor [K04358]
FGF17 (138081338): fibroblast growth factor [K04358]
FGF5 (138082292): fibroblast growth factor [K04358]
FGF3 (138082895): fibroblast growth factor [K04358]
FGF4 (138084543): fibroblast growth factor [K04358]
FGF22 (138085972): fibroblast growth factor [K04358]
FGF9 (138089232): fibroblast growth factor [K04358]
FGF10 (138094676): fibroblast growth factor [K04358]
FGF18 (138094723): fibroblast growth factor [K04358]
PDGFA (138076081): platelet-derived growth factor subunit A [K04359]
NTRK2 (138080905): neurotrophic tyrosine kinase receptor type 2 [K04360; EC 2.7.10.1]
EGFR (138087135): epidermal growth factor receptor [K04361; EC 2.7.10.1]
FGFR1 (138079229): fibroblast growth factor receptor 1 [K04362; EC 2.7.10.1]
PDGFRA (138082240): platelet-derived growth factor receptor alpha [K04363; EC 2.7.10.1]
GRB2 (138083143): growth factor receptor-bound protein 2 [K04364]
RAF1 (138087579): RAF proto-oncogene serine/threonine-protein kinase [K04366; EC 2.7.11.1]
MAP2K1 (138071502): mitogen-activated protein kinase kinase 1 [K04368; EC 2.7.12.2]
MAP2K2 (138085478): mitogen-activated protein kinase kinase 2 [K04369; EC 2.7.12.2]
MAPK3 (138075362): mitogen-activated protein kinase 1/3 [K04371; EC 2.7.11.24]
MAPK1 (138093481): mitogen-activated protein kinase 1/3 [K04371; EC 2.7.11.24]
ATF4 (138078201): cyclic AMP-dependent transcription factor ATF-4 [K04374]
MYC (138088435): Myc proto-oncogene protein [K04377]
PPP2CB (138077935): serine/threonine-protein phosphatase 2A catalytic subunit [K04382; EC 3.1.3.16]
PPP2CA (138085135): serine/threonine-protein phosphatase 2A catalytic subunit [K04382; EC 3.1.3.16]
138085568: serine/threonine-protein phosphatase 2A catalytic subunit [K04382; EC 3.1.3.16]
FASLG (138090829): tumor necrosis factor ligand superfamily member 6 [K04389]
RAC1 (138077173): Ras-related C3 botulinum toxin substrate 1 [K04392]
CASP9 (138090208): caspase 9 [K04399; EC 3.4.22.62]
JAK2 (138080867): Janus kinase 2 [K04447; EC 2.7.10.2]
ATF2 (138077037): cyclic AMP-dependent transcription factor ATF-2 [K04450]
TP53 (138083162): tumor protein p53 [K04451]
AKT3 (138090166): RAC serine/threonine-protein kinase [K04456; EC 2.7.11.1]
AKT1 (138095368): RAC serine/threonine-protein kinase [K04456; EC 2.7.11.1]
AKT2 (138095815): RAC serine/threonine-protein kinase [K04456; EC 2.7.11.1]
NR4A1 (138079138): nuclear receptor subfamily 4 group A member 1 [K04465]
CHUK (138070119): inhibitor of nuclear factor kappa-B kinase subunit alpha [K04467; EC 2.7.11.10]
CCND1 (138082879): G1/S-specific cyclin-D1 [K04503]
INS (138082779): insulin [K04526]
INSR (138086540): insulin receptor [K04527; EC 2.7.10.1]
GNB1 (138090851): guanine nucleotide-binding protein G(I)/G(S)/G(T) subunit beta-1 [K04536]
GNB2 (138075633): guanine nucleotide-binding protein G(I)/G(S)/G(T) subunit beta-2 [K04537]
GNB5 (138072712): guanine nucleotide-binding protein subunit beta-5 [K04539]
GNG3 (138084443): guanine nucleotide-binding protein G(I)/G(S)/G(O) subunit gamma-3 [K04540]
GNG4 (138087619): guanine nucleotide-binding protein G(I)/G(S)/G(O) subunit gamma-4 [K04541]
GNG5 (138073295): guanine nucleotide-binding protein G(I)/G(S)/G(O) subunit gamma-5 [K04542]
GNG7 (138086419): guanine nucleotide-binding protein G(I)/G(S)/G(O) subunit gamma-7 [K04543]
GNG8 (138097153): guanine nucleotide-binding protein G(I)/G(S)/G(O) subunit gamma-8 [K04544]
GNG10 (138080834): guanine nucleotide-binding protein G(I)/G(S)/G(O) subunit gamma-10 [K04545]
GNG11 (138079971): guanine nucleotide-binding protein G(I)/G(S)/G(O) subunit gamma-11 [K04546]
GNG13 (138077111): guanine nucleotide-binding protein G(I)/G(S)/G(O) subunit gamma-13 [K04547]
GNGT1 (138080145): guanine nucleotide-binding protein G(T) subunit gamma-T1 [K04548]
GNGT2 (138084030): guanine nucleotide-binding protein G(I)/G(S)/G(O) subunit gamma-T2 [K04549]
138075465: Bcl-2-like 1 (apoptosis regulator Bcl-X) [K04570]
BCL2L1 (138091252): Bcl-2-like 1 (apoptosis regulator Bcl-X) [K04570]
THBS3 (138074148): thrombospondin 2/3/4/5 [K04659]
THBS4 (138074291): thrombospondin 2/3/4/5 [K04659]
COMP (138085333): thrombospondin 2/3/4/5 [K04659]
THBS2 (138089765): thrombospondin 2/3/4/5 [K04659]
RPS6KB1 (138083010): ribosomal protein S6 kinase beta [K04688; EC 2.7.11.1]
RPS6KB2 (138083148): ribosomal protein S6 kinase beta [K04688; EC 2.7.11.1]
RELA (138083029): transcription factor p65 [K04735]
IL3 (138085127): interleukin 3 [K04736]
IL6R (138071960): interleukin 6 receptor [K05055]
OSMR (138094388): oncostatin M receptor [K05057]
CSF3R (138072767): granulocyte colony-stimulating factor receptor [K05061]
IL2RA (138091766): interleukin 2 receptor alpha [K05068]
IL2RB (138078489): interleukin 2 receptor beta [K05069]
IL2RG (138071343): interleukin 2 receptor gamma [K05070]
IL4R (138075296): interleukin 4 receptor [K05071]
IL7R (138094697): interleukin 7 receptor [K05072]
EPOR (138086118): erythropoietin receptor [K05079]
GHR (138094405): growth hormone receptor [K05080]
PRLR (138094496): prolactin receptor [K05081]
ERBB2 (138082889): receptor tyrosine-protein kinase erbB-2 [K05083; EC 2.7.10.1]
ERBB3 (138078883): receptor tyrosine-protein kinase erbB-3 [K05084; EC 2.7.10.1]
ERBB4 (138076328): receptor tyrosine-protein kinase erbB-4 [K05085; EC 2.7.10.1]
IGF1R (138094861): insulin-like growth factor 1 receptor [K05087; EC 2.7.10.1]
PDGFRB (138085317): platelet-derived growth factor receptor beta [K05089; EC 2.7.10.1]
CSF1R (138086624): macrophage colony-stimulating factor 1 receptor [K05090; EC 2.7.10.1]
KIT (138082389): proto-oncogene tyrosine-protein kinase Kit [K05091; EC 2.7.10.1]
FLT3 (138089022): fms-related tyrosine kinase 3 [K05092; EC 2.7.10.1]
FGFR2 (138070539): fibroblast growth factor receptor 2 [K05093; EC 2.7.10.1]
FGFR3 (138081943): fibroblast growth factor receptor 3 [K05094; EC 2.7.10.1]
FGFR4 (138085434): fibroblast growth factor receptor 4 [K05095; EC 2.7.10.1]
FLT1 (138088996): FMS-like tyrosine kinase 1 [K05096; EC 2.7.10.1]
FLT4 (138086435): FMS-like tyrosine kinase 4 [K05097; EC 2.7.10.1]
KDR (138081713): kinase insert domain protein receptor [K05098; EC 2.7.10.1]
MET (138079844): proto-oncogene tyrosine-protein kinase Met [K05099; EC 2.7.10.1]
EPHA2 (138076946): Eph receptor A2 [K05103; EC 2.7.10.1]
TEK (138080667): endothelial-specific receptor tyrosine kinase [K05121; EC 2.7.10.1]
RET (138087235): proto-oncogene tyrosine-protein kinase Ret [K05126; EC 2.7.10.1]
IFNAR1 (138090357): interferon receptor 1 [K05130]
IFNAR2 (138088819): interferon receptor 2 [K05131]
IL6 (138080389): interleukin 6 [K05405]
138080686: interferon alpha-2-like [K05414]
138080888: interferon alpha-2-like [K05414]
138080958: interferon alpha-H [K05414]
138080975: interferon alpha-1-like [K05414]
138080980: interferon alpha-B-like [K05414]
138081400: interferon beta-2-like [K05415]
OSM (138093904): oncostatin-M [K05418]
CSF3 (138084626): granulocyte colony-stimulating factor [K05423]
IL2 (138093855): interleukin 2 [K05429]
IL4 (138086101): interleukin 4 [K05430]
IL7 (138088645): interleukin 7 [K05431]
EPO (138076508): erythropoietin [K05437]
GH1 (138082805): growth hormone [K05438]
138097992: chorionic somatomammotropin hormone-like [K05439]
138098081: placental prolactin-related protein 4-like [K05439]
VEGFA (138069266): vascular endothelial growth factor A [K05448]
VEGFD (138071450): vascular endothelial growth factor C/D [K05449]
VEGFC (138078289): vascular endothelial growth factor C/D [K05449]
PDGFD (138092477): platelet derived growth factor C/D [K05450]
PDGFC (138093887): platelet derived growth factor C/D [K05450]
GDNF (138094620): glial cell derived neurotrophic factor [K05452]
CSF1 (138073077): macrophage colony-stimulating factor 1 [K05453]
FLT3LG (138096485): fms-related tyrosine kinase 3 ligand [K05454]
IGF1 (138077911): insulin-like growth factor 1 [K05459]
HGF (138080368): hepatocyte growth factor [K05460]
KITLG (138078577): KIT ligand [K05461]
EFNA4 (138072819): ephrin-A [K05462]
EFNA3 (138072820): ephrin-A [K05462]
EFNA1 (138073356): ephrin-A [K05462]
EFNA2 (138085185): ephrin-A [K05462]
EFNA5 (138086610): ephrin-A [K05462]
ANGPT1 (138088396): angiopoietin 1 [K05465]
ANGPT2 (138079165): angiopoietin 2 [K05466]
ANGPT4 (138091577): angiopoietin 4 [K05467]
MAGI2 (138079974): atrophin-1 interacting protein 1 [K05629]
MAGI1 (138087670): atrophin-1 interacting protein 3 (BAI1-associated protein 1) [K05631]
LAMC1 (138090615): laminin, gamma 1 [K05635]
LAMB1 (138080142): laminin, beta 1 [K05636]
LAMA2 (138089558): laminin, alpha 1/2 [K05637]
LAMA1 (138097481): laminin, alpha 1/2 [K05637]
FN1 (138076732): fibronectin 1 [K05717]
ITGB1 (138091723): integrin beta 1 [K05719]
PTK2 (138088546): focal adhesion kinase 1 [K05725; EC 2.7.10.2]
SYK (138080997): spleen tyrosine kinase [K05855; EC 2.7.10.2]
CREB1 (138076473): cyclic AMP-responsive element-binding protein 1 [K05870]
PKN1 (138086428): serine/threonine-protein kinase N1 [K06071; EC 2.7.11.13]
COL1A2 (138080402): collagen type I alpha [K06236]
COL1A1 (138083374): collagen type I alpha [K06236]
COL4A6 (138071118): collagen type IV alpha [K06237]
COL4A5 (138072038): collagen type IV alpha [K06237]
COL4A3 (138075613): collagen type IV alpha [K06237]
COL4A4 (138077026): collagen type IV alpha [K06237]
COL4A1 (138088977): collagen type IV alpha [K06237]
COL4A2 (138089130): collagen type IV alpha [K06237]
COL6A3 (138073802): collagen type VI alpha [K06238]
COL6A2 (138084875): collagen type VI alpha [K06238]
COL6A1 (138087086): collagen type VI alpha [K06238]
COL6A5 (138092747): collagen type VI alpha [K06238]
COL6A6 (138093124): collagen type VI alpha [K06238]
LAMA5 (138091145): laminin, alpha 3/5 [K06240]
LAMA3 (138097545): laminin, alpha 3/5 [K06240]
LAMA4 (138089627): laminin, alpha 4 [K06241]
LAMB3 (138090401): laminin, beta 3 [K06244]
LAMB4 (138079693): laminin, beta 4 [K06245]
LAMC2 (138090754): laminin, gamma 2 [K06246]
LAMC3 (138074138): laminin, gamma 3 [K06247]
CHAD (138084269): chondroadherin [K06248]
RELN (138079982): reelin [K06249; EC 3.4.21.-]
SPP1 (138081735): secreted phosphoprotein 1 [K06250]
VTN (138083155): vitronectin [K06251]
TNXB (138069705): tenascin [K06252]
TNC (138081231): tenascin [K06252]
TNR (138090440): tenascin [K06252]
TNN (138090848): tenascin [K06252]
IBSP (138082431): integrin binding sialoprotein [K06253]
PDPK1 (138076201): 3-phosphoinositide dependent protein kinase-1 [K06276; EC 2.7.11.1]
CD19 (138076159): B-lymphocyte antigen CD19 [K06465]
ITGA2B (138083814): integrin alpha 2B [K06476]
ITGA1 (138094671): integrin alpha 1 [K06480]
ITGA2 (138094324): integrin alpha 2 [K06481]
ITGA3 (138083281): integrin alpha 3 [K06482]
ITGA4 (138076843): integrin alpha 4 [K06483]
ITGA5 (138077769): integrin alpha 5 [K06484]
ITGA6 (138076742): integrin alpha 6 [K06485]
ITGAV (138075964): integrin alpha V [K06487]
ITGB3 (138083664): integrin beta 3 [K06493]
ITGB4 (138083857): integrin beta 4 [K06525]
ITGA7 (138078396): integrin alpha 7 [K06583]
ITGA8 (138091245): integrin alpha 8 [K06584]
ITGA9 (138086959): integrin alpha 9 [K06585]
ITGA10 (138072856): integrin alpha 10 [K06586]
ITGA11 (138097203): integrin alpha 11 [K06587]
ITGB5 (138093009): integrin beta 5 [K06588]
ITGB6 (138075770): integrin beta 6 [K06589]
ITGB7 (138078301): integrin beta 7 [K06590]
ITGB8 (138080313): integrin beta 8 [K06591]
CDKN1B (138078462): cyclin-dependent kinase inhibitor 1B [K06624]
CDKN1A (138098057): cyclin-dependent kinase inhibitor 1A [K06625]
CCNE2 (138088588): G1/S-specific cyclin-E1 [K06626]
CCNE1 (138096666): G1/S-specific cyclin-E1 [K06626]
YWHAE (138082835): 14-3-3 protein epsilon [K06630]
MDM2 (138077631): E3 ubiquitin-protein ligase Mdm2 [K06643; EC 2.3.2.27]
PRKAA2 (138073272): 5'-AMP-activated protein kinase, catalytic alpha subunit [K07198; EC 2.7.11.31]
PRKAA1 (138094699): 5'-AMP-activated protein kinase, catalytic alpha subunit [K07198; EC 2.7.11.31]
MTOR (138090571): serine/threonine-protein kinase mTOR [K07203; EC 2.7.11.1]
RPTOR (138082935): regulatory associated protein of mTOR [K07204]
EIF4EBP1 (138078308): eukaryotic translation initiation factor 4E binding protein 1 [K07205]
TSC1 (138073804): tuberous sclerosis 1 [K07206]
TSC2 (138076496): tuberous sclerosis 2 [K07207]
RHEB (138079984): Ras homolog enriched in brain [K07208]
IKBKB (138077783): inhibitor of nuclear factor kappa-B kinase subunit beta [K07209; EC 2.7.11.10]
IKBKG (138071406): inhibitor of nuclear factor kappa-B kinase subunit gamma [K07210]
STK11 (138085502): serine/threonine-protein kinase 11 [K07298; EC 2.7.11.1]
KRAS (138079170): GTPase KRas [K07827]
NRAS (138070578): GTPase NRas [K07828]
COL9A2 (138073306): collagen type IX alpha [K08131]
COL9A1 (138088416): collagen type IX alpha [K08131]
COL9A3 (138091564): collagen type IX alpha [K08131]
MLST8 (138075876): target of rapamycin complex subunit LST8 [K08266]
DDIT4 (138087275): DNA-damage-inducible transcript 4 [K08270]
LPAR5 (138077672): lysophosphatidic acid receptor 5 [K08390]
RXRA (138092327): retinoid X receptor alpha [K08524]
TGFA (138075431): transforming growth factor, alpha [K08774]
CREB5 (138079945): cyclic AMP-responsive element-binding protein 5 [K09047]
CREB3L4 (138074071): cyclic AMP-responsive element-binding protein 3 [K09048]
CREB3L2 (138080153): cyclic AMP-responsive element-binding protein 3 [K09048]
CREB3 (138081377): cyclic AMP-responsive element-binding protein 3 [K09048]
CREB3L3 (138085766): cyclic AMP-responsive element-binding protein 3 [K09048]
CREB3L1 (138092475): cyclic AMP-responsive element-binding protein 3 [K09048]
ATF6B (138069706): cyclic AMP-dependent transcription factor ATF-6 beta [K09049]
FOXO3 (138089520): forkhead box protein O3 [K09408]
MYB (138089639): transcriptional activator Myb [K09420]
HSP90B1 (138079245): (RefSeq) endoplasmin [K09487]
CDC37 (138085630): (RefSeq) hsp90 co-chaperone Cdc37 [K09554]
AREG (138082446): (RefSeq) amphiregulin [K09782]
EREG (138081857): epiregulin [K09784]
CCND2 (138077929): G1/S-specific cyclin-D2 [K10151]
CCND3 (138069743): G1/S-specific cyclin-D3 [K10152]
TLR2 (138093606): toll-like receptor 2 [K10159]
TLR4 (138080988): toll-like receptor 4 [K10160]
TCL1A (138095026): T-cell leukemia/lymphoma 1A [K10167]
BRCA1 (138082685): breast cancer type 1 susceptibility protein [K10605; EC 2.3.2.27]
JAK1 (138072824): Janus kinase 1 [K11217; EC 2.7.10.2]
JAK3 (138085561): Janus kinase 3 [K11218; EC 2.7.10.2]
138072489: serine/threonine-protein phosphatase 2A regulatory subunit B'' [K11583]
PPP2R3A (138078967): serine/threonine-protein phosphatase 2A regulatory subunit B'' [K11583]
PPP2R3C (138095330): serine/threonine-protein phosphatase 2A regulatory subunit B'' [K11583]
PPP2R5D (138069377): serine/threonine-protein phosphatase 2A regulatory subunit B' [K11584]
PPP2R5E (138074025): serine/threonine-protein phosphatase 2A regulatory subunit B' [K11584]
PPP2R5B (138084667): serine/threonine-protein phosphatase 2A regulatory subunit B' [K11584]
PPP2R5A (138090779): serine/threonine-protein phosphatase 2A regulatory subunit B' [K11584]
PPP2R5C (138095119): serine/threonine-protein phosphatase 2A regulatory subunit B' [K11584]
PIK3AP1 (138070292): phosphoinositide 3-kinase adapter protein 1 [K12230]
NTF4 (138095795): neurotrophin 4 [K12457]
NOS3 (138079957): nitric-oxide synthase, endothelial [K13242; EC 1.14.13.39]
SGK1 (138089918): serum/glucocorticoid-regulated kinase 1 [K13302; EC 2.7.11.1]
SGK2 (138091321): serum/glucocorticoid-regulated kinase 2 [K13303; EC 2.7.11.1]
SGK3 (138088232): serum/glucocorticoid-regulated kinase 3 [K13304; EC 2.7.11.1]
IGF2 (138082778): insulin-like growth factor 2 [K13769]
IRS1 (138075970): insulin receptor substrate 1 [K16172]
YWHAQ (138077696): 14-3-3 protein beta/theta/zeta [K16197]
138079873: 14-3-3 protein beta/theta/zeta [K16197]
138081111: 14-3-3 protein beta/theta/zeta [K16197]
YWHAZ (138088665): 14-3-3 protein beta/theta/zeta [K16197]
YWHAB (138091856): 14-3-3 protein beta/theta/zeta [K16197]
YWHAG (138075647): 14-3-3 protein gamma/eta [K16198]
YWHAH (138094143): 14-3-3 protein gamma/eta [K16198]
RBL2 (138096452): retinoblastoma-like protein 2 [K16332]
CRTC2 (138072890): CREB-regulated transcription coactivator 2 [K16333]
THEM4 (138073607): acyl-coenzyme A thioesterase THEM4 [K16339; EC 3.1.2.2]
PHLPP2 (138096728): PH domain and leucine-rich repeat-containing protein phosphatase [K16340; EC 3.1.3.16]
PHLPP1 (138097499): PH domain and leucine-rich repeat-containing protein phosphatase [K16340; EC 3.1.3.16]
BCL2L11 (138082513): Bcl-2-like protein 11 [K16341]
THBS1 (138073694): thrombospondin 1 [K16857]
VEGFB (138084199): vascular endothelial growth factor B [K16858]
PGF (138074163): placenta growth factor [K16859]
PDGFB (138078402): platelet-derived growth factor subunit B [K17386]
FGF1 (138086035): fibroblast growth factor 1 [K18496]
FGF2 (138093753): fibroblast growth factor 2 [K18497]
COL2A1 (138077713): collagen type II alpha [K19719]
PIK3CG (138080129): phosphatidylinositol-4,5-bisphosphate 3-kinase catalytic subunit gamma [K21289; EC 2.7.1.153]
PIK3R5 (138083194): phosphoinositide-3-kinase regulatory subunit 5/6 [K21290]
PIK3R6 (138083400): phosphoinositide-3-kinase regulatory subunit 5/6 [K21290]
FGF23 (138079260): fibroblast growth factor 23 [K22428]
FGF21 (138095769): fibroblast growth factor 21 [K22429]
FGF19 (138082898): fibroblast growth factor 19 [K22603]
PKN2 (138073380): serine/threonine-protein kinase N2 [K23691; EC 2.7.11.13]
NRTN (138086510): neurturin [K25414]
ARTN (138070498): artemin [K25415]
PSPN (138086190): persephin [K25416]
